A KEGG organism pathway
Organism: Quatrionicoccus australiensis (Prokaryotes > Bacteria > Betaproteobacteria > Quatrionicoccus)
The steps and any description are KEGG's general ones. This genome's genes are matched to them by orthology.

[Genes]
* mfd (KI612_08995): transcription-repair coupling factor [K03723; EC 5.6.2.4]
* uvrA (KI612_17805): excinuclease ABC subunit UvrA [K03701]
* uvrB (KI612_09225): excinuclease ABC subunit UvrB [K03702]
* uvrC (KI612_09410): excinuclease ABC subunit UvrC [K03703]
* KI612_17380: UvrD-helicase domain-containing protein [K03657; EC 5.6.2.4]
* polA (KI612_00700): DNA polymerase I [K02335; EC 2.7.7.7]
* ligA (KI612_12195): NAD-dependent DNA ligase LigA [K01972; EC 6.5.1.2]

The pathway described above: Nucleotide excision repair - Quatrionicoccus australiensis
KEGG pathway qau03420
Class: Genetic Information Processing > Replication and repair
